Organism: Medicago truncatula
Source: MapMan bin assignment (PLAZA 5.0)

Genes assigned to this bin (1):
- Medtr2g095420

MapMan bin: Protein modification > glycosylation > N-linked glycosylation > dolichol-phosphate biosynthesis > dolichol kinase (DOK)
Identifier: 18.1.1.1.4
Parent bin: Protein modification > glycosylation > N-linked glycosylation > dolichol-phosphate biosynthesis
